A KEGG organism pathway
Organism: Paenibacillus lautus (Prokaryotes > Bacteria > Bacilli > Paenibacillus)
Genes are placed on KEGG's reference pathway by orthology. The organism may not use every step.

Reaction sequence 1
1) D-Glucose 1-phosphate => dTDP-glucose. dTTP + D-Glucose 1-phosphate <=> Diphosphate + dTDP-glucose (R02328, EC 2.7.7.24). Catalysed by glucose-1-phosphate thymidylyltransferase: D5F53_00820, D5F53_22460.
2) dTDP-glucose => dTDP-4-oxo-6-deoxy-D-glucose. dTDP-glucose <=> dTDP-4-oxo-6-deoxy-D-glucose + H2O (R06513, EC 4.2.1.46). Catalysed by dTDP-glucose 4,6-dehydratase: rfbB (D5F53_00830).
3) dTDP-4-oxo-6-deoxy-D-glucose <=> dTDP-4-dehydro-beta-L-rhamnose (R06514, EC 5.1.3.13). Catalysed by dTDP-4-dehydrorhamnose 3,5-epimerase: rfbC (D5F53_00825).
4) dTDP-4-dehydro-beta-L-rhamnose => dTDP-L-rhamnose. dTDP-L-rhamnose + NADP+ <=> dTDP-4-dehydro-beta-L-rhamnose + NADPH + H+ (R02777, EC 1.1.1.133). Catalysed by dTDP-4-dehydrorhamnose reductase: rfbD (D5F53_00835), D5F53_22405.

Further reactions
* D-Glucose 1-phosphate <=> D-Glucose 6-phosphate (R08639, EC 5.4.2.2). Catalysed by phosphoglucomutase: D5F53_00385, D5F53_26620.
* 1D-myo-Inositol 3-phosphate => myo-Inositol. 1D-myo-Inositol 3-phosphate + H2O <=> myo-Inositol + Orthophosphate (R01187, EC 3.1.3.25). Catalysed by myo-inositol-1(or 4)-monophosphatase: D5F53_25245.
* myo-Inositol => 2,4,6/3,5-Pentahydroxycyclohexanone. myo-Inositol + NAD+ <=> 2,4,6/3,5-Pentahydroxycyclohexanone + NADH + H+ (R01183, EC 1.1.1.18). Catalysed by myo-inositol 2-dehydrogenase / D-chiro-inositol 1-dehydrogenase: D5F53_08775, iolG (D5F53_11860).
* D-Glucose => D-Glucose 6-phosphate. ATP + D-Glucose <=> ADP + D-Glucose 6-phosphate (R00299, EC 2.7.1.2). Catalysed by glucokinase: D5F53_09840, D5F53_10655, D5F53_26910, D5F53_28680.

The pathway described above: Streptomycin biosynthesis - Paenibacillus lautus
KEGG pathway plw00521
Class: Metabolism > Biosynthesis of other secondary metabolites

Streptomycin is an aminocyclitol-aminoglycoside antibiotic produced by Streptomyces griseus. Streptomycin consists of aminocyclitol (streptidine), 6-deoxyhexose (streptose), and N-methyl-L-glucosamine moieties, which are formed by independent biosynthetic pathways. All of the moieties are derived from D-glucose. The streptidine moiety is synthesized via myo-inositol, which is then oxidized at C-1 and transaminated to give scyllo-inosamine. After phosphorylation, the compound is transamidinated by arginine. The same procedure is repeated at the C-3 position. The streptose moiety is made from D-glucose via a dTDP-glucose pathway. The exact biosynthetic route for the N-methyl-L-glucosamine moiety is unknown, though the biosynthetic gene cluster have been proposed.

Modules complete in this genome
* dTDP-L-Rha biosynthesis, Glc-1P => dTDP-L-Rha (M00793)
